Organism: Arabidopsis thaliana
Source: MapMan bin assignment (PLAZA 5.0)

Genes assigned to this bin (1):
- TAT7 (Tyrosine transaminase family protein)

MapMan bin: Redox homeostasis > tocopherol biosynthesis > tyrosine aminotransferase
Identifier: 10.6.1
Parent bin: Redox homeostasis > tocopherol biosynthesis
